Pathway: Biosynthesis of unsaturated fatty acids - Corynebacterium pseudotuberculosis Ft_2193/67
KEGG pathway cpsf01040
Organism: Corynebacterium pseudotuberculosis Ft_2193/67 (Prokaryotes > Bacteria > Actinomycetota > Corynebacterium)
The steps and any description are KEGG's general ones. This genome's genes are matched to them by orthology.
Class: Metabolism > Lipid metabolism

Reactions:
- Palmitoyl-CoA => Hexadecanoic acid. Palmitoyl-CoA + H2O <=> CoA + Hexadecanoic acid (R01274, EC 3.1.2.20). Catalysed by acyl-CoA thioesterase II: CPTC_01744.
- Links Stearoyl-CoA and Oleoyl-CoA. Stearoyl-CoA + NADPH + H+ + Oxygen <=> Oleoyl-CoA + NADP+ + 2 H2O (R12048, EC 1.14.19.-). Catalysed by NADPH-dependent stearoyl-CoA 9-desaturase: CPTC_00118; stearoyl-CoA 9-desaturase NADPH oxidoreductase: CPTC_00119.
